NAD(+) biosynthesis in Jatrophihabitans endophyticus

Class: Cofactor biosynthesis. Proteins placed by automatic annotation (unreviewed entries).

Sub-pathway: iminoaspartate from L-aspartate (oxidase route)
Step 1 of 1: L-aspartate oxidase (EC 1.4.3.16). Genes: SAMN05443575_3459 (A0A1M5R7S3)
  L-aspartate + O2 = iminosuccinate + H2O2 [RHEA:25876]

Sub-pathway: nicotinate D-ribonucleotide from nicotinate
Step 1 of 1: nicotinate phosphoribosyltransferase (EC 6.3.4.21). Genes: SAMN05443575_3090 (A0A1M5PI21)
  5-phospho-alpha-D-ribose 1-diphosphate + nicotinate + ATP + H2O = nicotinate beta-D-ribonucleotide + ADP + phosphate + diphosphate [RHEA:36163]

Sub-pathway: quinolinate from L-kynurenine
Step 2 of 3: kynureninase (EC 3.7.1.3). Genes: kynU (SAMN05443575_4131, A0A1M5U4P5)
  3-hydroxy-L-kynurenine + H2O = 3-hydroxyanthranilate + L-alanine + H(+) [RHEA:25143]
  L-kynurenine + H2O = anthranilate + L-alanine + H(+) [RHEA:16813]

Sub-pathway: quinolinate from iminoaspartate
Step 1 of 1: quinolinate synthase (EC 2.5.1.72). Genes: nadA (SAMN05443575_2313, A0A1M5L0E8)
  iminosuccinate + dihydroxyacetone phosphate = quinolinate + phosphate + 2 H2O + H(+) [RHEA:25888]

Sub-pathway: nicotinate D-ribonucleotide from quinolinate
Step 1 of 1: nicotinate-nucleotide diphosphorylase (carboxylating) (EC 2.4.2.19). Genes: SAMN05443575_3460 (A0A1M5R7F7)
  nicotinate beta-D-ribonucleotide + CO2 + diphosphate = quinolinate + 5-phospho-alpha-D-ribose 1-diphosphate + 2 H(+) [RHEA:12733]

Sub-pathway: deamido-NAD(+) from nicotinate D-ribonucleotide
Step 1 of 1: nicotinate-nucleotide adenylyltransferase (EC 2.7.7.18). Genes: nadD (SAMN05443575_2102, A0A1M5KB19)
  nicotinate beta-D-ribonucleotide + ATP + H(+) = deamido-NAD(+) + diphosphate [RHEA:22860]

Sub-pathway: NAD(+) from deamido-NAD(+) (L-Gln route)
Step 1 of 1: NAD(+) synthase (glutamine-hydrolyzing) (EC 6.3.5.1). Genes: nadE (SAMN05443575_3733, A0A1M5S403)
  deamido-NAD(+) + L-glutamine + ATP + H2O = L-glutamate + AMP + diphosphate + NAD(+) + H(+) [RHEA:24384]
